Pathway: Virion - Ebolavirus, Lyssavirus and Morbillivirus - Cygnus atratus (black swan)
KEGG pathway cata03265
Organism: Cygnus atratus (black swan) (Eukaryotes > Animals > Birds > Anseriformes)
Projected from a reference pathway through KEGG orthologs, so not all of it need apply to this organism.
Class: Genetic Information Processing > Information processing in viruses

## Genes
- 118251838: tumor necrosis factor receptor superfamily member 16-like isoform X2 [K02583]
- NGFR (118259179): tumor necrosis factor receptor superfamily member 16 [K02583]
- CHRNA1 (118258580): acetylcholine receptor subunit alpha [K04803]
- NCAM2 (118247642): neural cell adhesion molecule 2 [K06491]
- NCAM1 (118252430): neural cell adhesion molecule 1 isoform X2 [K06491]
- 118258611: signaling lymphocytic activation molecule-like [K06536]
- 118261076: hepatic lectin-like [K06563]
- NECTIN4 (118260487): LOW QUALITY PROTEIN: nectin-4 [K06593]
- NPC1 (118256794): NPC intracellular cholesterol transporter 1 isoform X1 [K12385]
